# Nucleotide metabolism > purines > extracellular ATP > apyrase (APY)

Organism: Oryza sativa ssp. indica
Source: MapMan bin assignment (PLAZA 5.0)

Genes assigned to this bin (2):
- OsR498G0816159500.01
- OsR498G0306046100.01

Identifier: 6.1.6.2
Parent bin: Nucleotide metabolism > purines > extracellular ATP
